Pathway: Oxidative phosphorylation - Thioalkalivibrio sp. K90mix
KEGG pathway tkm00190
Organism: Thioalkalivibrio sp. K90mix (Prokaryotes > Bacteria > other Gammaproteobacteria > Thioalkalivibrio)
Genes are placed on KEGG's reference pathway by orthology. The organism may not use every step.
Class: Metabolism > Energy metabolism

Reactions
- Succinate + Quinone => Fumarate + Hydroquinone. Quinone + Succinate <=> Hydroquinone + Fumarate (R02164, EC 1.3.5.1). Catalysed by succinate dehydrogenase flavoprotein subunit: TK90_1878; succinate dehydrogenase iron-sulfur subunit: TK90_1877; succinate dehydrogenase cytochrome b subunit: TK90_1880; succinate dehydrogenase membrane anchor subunit: TK90_1879.
- Ubiquinone + NADH + H+ => Ubiquinol + NAD+. Ubiquinone + NADH + H+ + 4 H+ <=> Ubiquinol + NAD+ + 4 H+ (R11945, EC 7.1.1.2). Catalysed by NADH-quinone oxidoreductase subunit A: TK90_0708; NADH-quinone oxidoreductase subunit B: TK90_0709; NADH-quinone oxidoreductase subunit C: TK90_0710; NADH-quinone oxidoreductase subunit D: TK90_0711; NADH-quinone oxidoreductase subunit E: TK90_0712; NADH-quinone oxidoreductase subunit F: TK90_0713; NADH-quinone oxidoreductase subunit G: TK90_0714; NADH-quinone oxidoreductase subunit H: TK90_0715; NADH-quinone oxidoreductase subunit I: TK90_0716; NADH-quinone oxidoreductase subunit J: TK90_0717; NADH-quinone oxidoreductase subunit K: TK90_0718; NADH-quinone oxidoreductase subunit L: TK90_0719; NADH-quinone oxidoreductase subunit M: TK90_0720; NADH-quinone oxidoreductase subunit N: TK90_0721.

Other genes on the map
- TK90_2219: ubiquinol-cytochrome c reductase, iron-sulfur subunit [K00411; EC 7.1.1.8]
- TK90_0892: ubiquinol-cytochrome c reductase, iron-sulfur subunit [K00411; EC 7.1.1.8]
- TK90_2218: Cytochrome b/b6 domain protein [K00412]
- TK90_2217: cytochrome c1 [K00413]
- TK90_0187: cytochrome c oxidase subunit I [K02274; EC 7.1.1.9]
- TK90_0186: cytochrome c oxidase subunit II [K02275; EC 7.1.1.9]
- TK90_0158: cytochrome c oxidase, cbb3-type, subunit I [K00404; EC 7.1.1.9]
- TK90_0159: cytochrome c oxidase, cbb3-type, subunit II [K00405]
- TK90_0161: cytochrome c oxidase, cbb3-type, subunit III [K00406]
- TK90_2589: ATP synthase F1, alpha subunit [K02111; EC 7.1.2.2, 7.2.2.1]
- TK90_2587: ATP synthase F1, beta subunit [K02112; EC 7.1.2.2, 7.2.2.1]
- TK90_2588: ATP synthase F1, gamma subunit [K02115]
- TK90_2590: ATP synthase F1, delta subunit [K02113]
- TK90_2586: ATP synthase F1, epsilon subunit [K02114]
- TK90_2593: ATP synthase F0, A subunit [K02108]
- TK90_2591: ATP synthase F0, B subunit [K02109]
- TK90_2592: ATP synthase F0, C subunit [K02110]
- TK90_1975: Inorganic diphosphatase [K01507; EC 3.6.1.1]
- TK90_0944: Polyphosphate kinase [K00937; EC 2.7.4.1]

Modules complete in this genome
- NADH:quinone oxidoreductase, prokaryotes (M00144)
- Succinate dehydrogenase, prokaryotes (M00149)
- Cytochrome bc1 complex respiratory unit (M00151)
- F-type ATPase, prokaryotes and chloroplasts (M00157)
